Protein biosynthesis > aminoacyl-tRNA synthetase activities
Anthoceros agrestis, MapMan bin assignment (PLAZA 5.0)

Identifier: 17.2
Parent bin: Protein biosynthesis
Child terms with annotated genes: Protein biosynthesis > aminoacyl-tRNA synthetase activities > alanine-tRNA ligase (3); Protein biosynthesis > aminoacyl-tRNA synthetase activities > histidine-tRNA ligase (2); Protein biosynthesis > aminoacyl-tRNA synthetase activities > isoleucine-tRNA ligase (2); Protein biosynthesis > aminoacyl-tRNA synthetase activities > leucine-tRNA ligase (2); Protein biosynthesis > aminoacyl-tRNA synthetase activities > lysine-tRNA ligase (2); Protein biosynthesis > aminoacyl-tRNA synthetase activities > methionine-tRNA ligase (5); Protein biosynthesis > aminoacyl-tRNA synthetase activities > phenylalanine-tRNA ligase (1); Protein biosynthesis > aminoacyl-tRNA synthetase activities > phenylalanine-tRNA ligase heterodimer (3); Protein biosynthesis > aminoacyl-tRNA synthetase activities > proline-tRNA ligase (3); Protein biosynthesis > aminoacyl-tRNA synthetase activities > serine-tRNA ligase (2); Protein biosynthesis > aminoacyl-tRNA synthetase activities > threonine-tRNA ligase (2); Protein biosynthesis > aminoacyl-tRNA synthetase activities > arginine-tRNA ligase (1); Protein biosynthesis > aminoacyl-tRNA synthetase activities > tryptophan-tRNA ligase (2); Protein biosynthesis > aminoacyl-tRNA synthetase activities > tyrosine-tRNA ligase (3); Protein biosynthesis > aminoacyl-tRNA synthetase activities > valine-tRNA ligase (3); Protein biosynthesis > aminoacyl-tRNA synthetase activities > asparagine-tRNA ligase (2); Protein biosynthesis > aminoacyl-tRNA synthetase activities > aspartate-tRNA ligase (3); Protein biosynthesis > aminoacyl-tRNA synthetase activities > cysteine-tRNA ligase (2); Protein biosynthesis > aminoacyl-tRNA synthetase activities > glutamate-tRNA ligase (3); Protein biosynthesis > aminoacyl-tRNA synthetase activities > glutamyl-tRNA-dependent amidotransferase complex (2); Protein biosynthesis > aminoacyl-tRNA synthetase activities > glycine-tRNA ligase (4)

Protein biosynthesis > aminoacyl-tRNA synthetase activities > alanine-tRNA ligase (3):
- AagrBONN_evm.TU.Sc2ySwM_368.2591
- AagrBONN_evm.TU.Sc2ySwM_344.917
- AagrBONN_evm.TU.Sc2ySwM_228.5790

Protein biosynthesis > aminoacyl-tRNA synthetase activities > histidine-tRNA ligase (2):
AagrBONN_evm.TU.Sc2ySwM_117.1380 AagrBONN_evm.TU.Sc2ySwM_344.5308

Protein biosynthesis > aminoacyl-tRNA synthetase activities > isoleucine-tRNA ligase (2):
AagrBONN_evm.TU.Sc2ySwM_340.179, AagrBONN_evm.TU.Sc2ySwM_362.2885

Protein biosynthesis > aminoacyl-tRNA synthetase activities > leucine-tRNA ligase (2):
AagrBONN_evm.TU.Sc2ySwM_228.2691, AagrBONN_evm.TU.Sc2ySwM_362.2691

Protein biosynthesis > aminoacyl-tRNA synthetase activities > lysine-tRNA ligase (2):
AagrBONN_evm.TU.Sc2ySwM_228.4006 AagrBONN_evm.TU.Sc2ySwM_344.1321

Protein biosynthesis > aminoacyl-tRNA synthetase activities > methionine-tRNA ligase (5):
- AagrBONN_evm.TU.Sc2ySwM_228.1191
- AagrBONN_evm.TU.Sc2ySwM_228.3561
- AagrBONN_evm.TU.Sc2ySwM_228.5584
- AagrBONN_evm.TU.Sc2ySwM_344.2232
- AagrBONN_evm.TU.Sc2ySwM_344.629

Protein biosynthesis > aminoacyl-tRNA synthetase activities > phenylalanine-tRNA ligase (1):
- AagrBONN_evm.TU.Sc2ySwM_344.2605

Protein biosynthesis > aminoacyl-tRNA synthetase activities > phenylalanine-tRNA ligase heterodimer (3):
AagrBONN_evm.TU.Sc2ySwM_199.43 AagrBONN_evm.TU.Sc2ySwM_344.2010 AagrBONN_evm.TU.Sc2ySwM_368.2791

Protein biosynthesis > aminoacyl-tRNA synthetase activities > proline-tRNA ligase (3):
AagrBONN_evm.TU.Sc2ySwM_117.618, AagrBONN_evm.TU.Sc2ySwM_117.856, AagrBONN_evm.TU.Sc2ySwM_228.2217

Protein biosynthesis > aminoacyl-tRNA synthetase activities > serine-tRNA ligase (2):
AagrBONN_evm.TU.Sc2ySwM_368.3217, AagrBONN_evm.TU.Sc2ySwM_344.3412

Protein biosynthesis > aminoacyl-tRNA synthetase activities > threonine-tRNA ligase (2):
- AagrBONN_evm.TU.Sc2ySwM_344.173
- AagrBONN_evm.TU.Sc2ySwM_344.2560

Protein biosynthesis > aminoacyl-tRNA synthetase activities > arginine-tRNA ligase (1):
- AagrBONN_evm.TU.Sc2ySwM_117.1274

Protein biosynthesis > aminoacyl-tRNA synthetase activities > tryptophan-tRNA ligase (2):
AagrBONN_evm.TU.Sc2ySwM_228.5148, AagrBONN_evm.TU.Sc2ySwM_344.1805

Protein biosynthesis > aminoacyl-tRNA synthetase activities > tyrosine-tRNA ligase (3):
AagrBONN_evm.TU.Sc2ySwM_228.3911, AagrBONN_evm.TU.Sc2ySwM_368.429, AagrBONN_evm.TU.Sc2ySwM_368.2209

Protein biosynthesis > aminoacyl-tRNA synthetase activities > valine-tRNA ligase (3):
- AagrBONN_evm.TU.Sc2ySwM_228.4580
- AagrBONN_evm.TU.Sc2ySwM_228.2529
- AagrBONN_evm.TU.Sc2ySwM_344.3387

Protein biosynthesis > aminoacyl-tRNA synthetase activities > asparagine-tRNA ligase (2):
- AagrBONN_evm.TU.Sc2ySwM_344.3265
- AagrBONN_evm.TU.Sc2ySwM_344.4475

Protein biosynthesis > aminoacyl-tRNA synthetase activities > aspartate-tRNA ligase (3):
AagrBONN_evm.TU.Sc2ySwM_117.2705, AagrBONN_evm.TU.Sc2ySwM_117.2710, AagrBONN_evm.TU.Sc2ySwM_228.801

Protein biosynthesis > aminoacyl-tRNA synthetase activities > cysteine-tRNA ligase (2):
- AagrBONN_evm.TU.Sc2ySwM_228.5537
- AagrBONN_evm.TU.Sc2ySwM_344.2042

Protein biosynthesis > aminoacyl-tRNA synthetase activities > glutamate-tRNA ligase (3):
AagrBONN_evm.TU.Sc2ySwM_117.3203, AagrBONN_evm.TU.Sc2ySwM_117.1521, AagrBONN_evm.TU.Sc2ySwM_228.3140

Protein biosynthesis > aminoacyl-tRNA synthetase activities > glutamyl-tRNA-dependent amidotransferase complex (2):
AagrBONN_evm.TU.Sc2ySwM_368.1898 AagrBONN_evm.TU.Sc2ySwM_368.913

Protein biosynthesis > aminoacyl-tRNA synthetase activities > glycine-tRNA ligase (4):
- AagrBONN_evm.TU.Sc2ySwM_117.3818
- AagrBONN_evm.TU.Sc2ySwM_340.692
- AagrBONN_evm.TU.Sc2ySwM_340.757
- AagrBONN_evm.TU.Sc2ySwM_368.1180
